Tyrosine metabolism - Methanosarcina barkeri MS
KEGG pathway mby00350
Organism: Methanosarcina barkeri MS (Prokaryotes > Archaea > Methanobacteriota > Methanosarcina)
Genes are placed on KEGG's reference pathway by orthology. The organism may not use every step.
Class: Metabolism > Amino acid metabolism

[Reactions]
* L-Tyrosine <=> 3-(4-Hydroxyphenyl)pyruvate. L-Tyrosine + 2-Oxoglutarate <=> 3-(4-Hydroxyphenyl)pyruvate + L-Glutamate (R00734, EC 2.6.1.1, 2.6.1.9). Catalysed by aspartate aminotransferase: MSBRM_1107, MSBRM_2425; histidinol-phosphate aminotransferase: MSBRM_0123.
* L-Tyrosine => Tyramine. L-Tyrosine <=> Tyramine + CO2 (R00736, EC 4.1.1.25). Catalysed by tyrosine decarboxylase / aspartate 1-decarboxylase: MSBRM_3518.
* Succinate semialdehyde => Succinate. Succinate semialdehyde + NAD+ + H2O <=> Succinate + NADH + H+ (R00713, EC 1.2.1.16). Catalysed by succinate-semialdehyde dehydrogenase / glutarate-semialdehyde dehydrogenase: MSBRM_1674, MSBRM_2853.
* Succinate semialdehyde => Succinate. Succinate semialdehyde + NADP+ + H2O <=> Succinate + NADPH + H+ (R00714, EC 1.2.1.16, 1.2.1.79). Catalysed by succinate-semialdehyde dehydrogenase / glutarate-semialdehyde dehydrogenase: MSBRM_1674, MSBRM_2853.
* 3,4-Dihydroxyphenylethyleneglycol <=> 3,4-Dihydroxymandelaldehyde. 3,4-Dihydroxyphenylethyleneglycol + NAD+ <=> 3,4-Dihydroxymandelaldehyde + NADH + H+ (R04880, EC 1.1.1.1). Catalysed by alcohol dehydrogenase: MSBRM_1666.
